Ralstonia solanacearum SL3822
=============================

Carbohydrate-active enzymes of this genome, by CAZy family (locus or protein name [GenBank protein]).
Taxonomy ID: 305
Lineage: cellular organisms; Bacteria; Pseudomonadati; Pseudomonadota; Betaproteobacteria; Burkholderiales; Burkholderiaceae; Ralstonia; species complex; Ralstonia solanacearum
Glycoside Hydrolases (GH) in 47 proteins; GlycosylTransferases (GT) in 35 proteins; Polysaccharide Lyases (PL) in 1 proteins; Carbohydrate Esterases (CE) in 6 proteins; Carbohydrate-Binding Modules (CBM) in 12 proteins

GH3 (2): CJO88_11750 [AXW33950.1]; CJO88_13545 [AXW34264.1]
GH5 (2): endoglucanase, partial (fragment) [ART33530.1]; CJO88_18205 [AXW35315.1]
GH6+CBM2 (1): CJO88_22845 [AXW36125.1]
GH13 (2): CJO88_24960 (TreS) [AXW36473.1]; CJO88_24990 (TreY) [AXW36478.1]
GH15 (1): CJO88_09650 [AXW33589.1]
GH18+CBM5 (1): CJO88_24785 [AXW36445.1]
GH23 (6): CJO88_06030 [AXW32932.1]; CJO88_17205 [AXW35217.1]; CJO88_08195 [AXW33329.1]; CJO88_12215 [AXW34035.1]; CJO88_03390 [AXW35023.1]; CJO88_13850 [AXW34319.1]
GH23+CBM50 (1): CJO88_07955 [AXW33284.1]
GH24 (3): CJO88_12640 [AXW35131.1]; CJO88_01245 [AXW32078.1]; CJO88_12970 [AXW35138.1]
GH28 (3): CJO88_21350 [AXW36744.1]; CJO88_21590 [AXW35906.1]; CJO88_09015 [AXW33476.1]
GH31 (1): CJO88_11660 [AXW33936.1]
GH32 (1): CJO88_19220 [AXW35490.1]
GH37 (1): CJO88_24775 [AXW36443.1]
GH73 (1): CJO88_24410 [AXW36380.1]
GH77 (1): CJO88_24985 (MalQ) [AXW36477.1]
GH102 (1): CJO88_03055 [AXW32393.1]
GH103 (2): CJO88_12435 (MltB) [AXW34074.1]; CJO88_19435 [AXW35529.1]
GH135 (1): CJO88_17775 [AXW35243.1]
GH166+CE21 (2): CJO88_06105 [AXW32943.1]; CJO88_01510 [AXW34996.1]
GH186 (3): CJO88_01910 [AXW32194.1]; CJO88_02890 (MdoG) [AXW32365.1]; CJO88_24850 [AXW36454.1]
GH191 (1): CJO88_06260 [AXW32974.1]
GHnc (4): CJO88_19295 [AXW35503.1]; CJO88_02945 [AXW32375.1]; CJO88_21550 [AXW35899.1]; CJO88_09140 [AXW35082.1]
GHnc+GH13 (1): CJO88_24955 [AXW36472.1]
GT1 (1): CJO88_03960 [AXW32549.1]
GT2 (11): CJO88_13970 [AXW34339.1]; CJO88_06465 [AXW33012.1]; CJO88_02885 [AXW32364.1]; CJO88_24330 [AXW36798.1]; CJO88_06470 [AXW33013.1]; CJO88_24720 (PgaC) [AXW36433.1]; CJO88_13965 [AXW34338.1]; CJO88_15190 [AXW34557.1]; CJO88_06460 [AXW33011.1]; CJO88_24220 [AXW36346.1]; CJO88_10395 [AXW33720.1]
GT4 (4): CJO88_07080 [AXW33121.1]; CJO88_20660 [AXW35744.1]; CJO88_20640 [AXW35740.1]; CJO88_06130 [AXW32948.1]
GT5 (1): CJO88_24950 [AXW36471.1]
GT9 (3): CJO88_14500 (WaaF) [AXW34434.1]; CJO88_22595 (WaaC) [AXW36080.1]; CJO88_13945 (WaaC) [AXW34334.1]
GT19 (1): CJO88_09860 [AXW33623.1]
GT20 (2): CJO88_20160 (OtsA) [AXW35654.1]; CJO88_22105 (OtsA) [AXW35996.1]
GT28 (1): CJO88_03240 (MurG) [AXW32423.1]
GT30 (1): CJO88_13940 [AXW34333.1]
GT32 (1): CJO88_24215 [AXW36345.1]
GT51 (2): CJO88_02360 [AXW32270.1]; CJO88_03590 (MtgA) [AXW32486.1]
GT83 (2): CJO88_10380 [AXW33717.1]; CJO88_19665 [AXW36719.1]
GT104 (1): CJO88_11740 [AXW33949.1]
GT119 (2): CJO88_03235 (FtsW) [AXW32422.1]; CJO88_17335 [AXW34917.1]
GT121 (1): CJO88_06455 [AXW33010.1]
GT130 (1): CJO88_10505 [AXW33740.1]
PLnc (1): CJO88_20655 [AXW35743.1]
CE4 (1): CJO88_06885 [AXW33087.1]
CE4+GH153 (1): CJO88_24725 (PgaB) [AXW36434.1]
CE8 (1): CJO88_18125 [AXW35301.1]
CE11 (1): CJO88_03275 [AXW32430.1]
CBM32 (1): CJO88_24765 [AXW36441.1]
CBM48+GH13 (3): CJO88_24980 (TreZ) [AXW36476.1]; CJO88_24965 [AXW36474.1]; CJO88_24975 (GlgX) [AXW36475.1]
CBM50 (4): CJO88_11705 [AXW33945.1]; CJO88_17305 [AXW34911.1]; CJO88_06745 [AXW33061.1]; CJO88_10985 [AXW33823.1]
CBM63 (1): CJO88_13310 [AXW34220.1]